# D-Amino acid metabolism - Bufo bufo (common toad)
KEGG pathway bbuf00470
Organism: Bufo bufo (common toad) (Eukaryotes > Animals > Amphibians > Anura)
Derived from the reference map by orthology, which does not show that the pathway is active here.
Class: Metabolism > Metabolism of other amino acids

Reactions:
- cis-4-Hydroxy-D-proline => 1-Pyrroline-4-hydroxy-2-carboxylate. cis-4-Hydroxy-D-proline + Oxygen <=> 1-Pyrroline-4-hydroxy-2-carboxylate + Hydrogen peroxide (R04221, EC 1.4.3.3). Catalysed by D-amino-acid oxidase: DAO (120988861).
- D-Ornithine => 5-Amino-2-oxopentanoic acid. D-Ornithine + H2O + Oxygen <=> 5-Amino-2-oxopentanoic acid + Ammonia + Hydrogen peroxide (R02457, EC 1.4.3.3). Catalysed by D-amino-acid oxidase: DAO.
- D-Arginine => 5-Guanidino-2-oxopentanoate. D-Arginine + H2O + Oxygen <=> 5-Guanidino-2-oxopentanoate + Ammonia + Hydrogen peroxide (R02923, EC 1.4.3.3). Catalysed by D-amino-acid oxidase: DAO.
- D-Aspartate => Oxaloacetate. D-Aspartate + H2O + Oxygen <=> Oxaloacetate + Ammonia + Hydrogen peroxide (R00359, EC 1.4.3.1). Catalysed by D-aspartate oxidase: DDO (120998260).
- D-Glutamine => D-Glutamate. D-Glutamine + H2O <=> D-Glutamate + Ammonia (R01579, EC 3.5.1.2). Catalysed by glutaminase: GLS2 (120996016), 121008604.
- D-Glutamate => 5-Oxo-D-proline. D-Glutamate <=> 5-Oxo-D-proline + H2O (R01583, EC 4.2.1.48). Catalysed by D-glutamate cyclase: DGLUCY (120982146).
- L-Serine <=> D-Serine (R00589, EC 5.1.1.18). Catalysed by serine racemase: SRR (120994777).
- D-Proline => 1-Pyrroline-2-carboxylate. D-Proline + Oxygen <=> 1-Pyrroline-2-carboxylate + Hydrogen peroxide (R02894, EC 1.4.3.3). Catalysed by D-amino-acid oxidase: DAO.
